Organism: Streptacidiphilus pinicola. Proteins placed by automatic annotation (unreviewed entries).

Sub-pathway: pyridoxine 5'-phosphate from D-erythrose 4-phosphate
Step 3 of 5: phosphoserine transaminase (EC 2.6.1.52). Genes: serC (DN069_03870, A0A2X0IP10)
  O-phospho-L-serine + 2-oxoglutarate = 3-phosphooxypyruvate + L-glutamate [RHEA:14329]
  4-(phosphooxy)-L-threonine + 2-oxoglutarate = (R)-3-hydroxy-2-oxo-4-phosphooxybutanoate + L-glutamate [RHEA:16573]

Pathway: pyridoxine 5'-phosphate biosynthesis (cofactor biosynthesis) in Streptacidiphilus pinicola.
